A KEGG organism pathway
Organism: Rhodococcus rhodochrous (Prokaryotes > Bacteria > Actinomycetota > Rhodococcus)
Derived from the reference map by orthology, which does not show that the pathway is active here.

Reaction sequence 1
Step 1: Phosphatidate => CDP-diacylglycerol. CTP + Phosphatidate <=> Diphosphate + CDP-diacylglycerol (R01799, EC 2.7.7.41). Catalysed by phosphatidate cytidylyltransferase: cdsA (4535765_01932).
Step 2: CDP-diacylglycerol => Phosphatidylserine. CDP-diacylglycerol + L-Serine <=> CMP + Phosphatidylserine (R01800, EC 2.7.8.8). Catalysed by CDP-diacylglycerol---serine O-phosphatidyltransferase: 4535765_03844.
Step 3: Phosphatidylserine => Phosphatidylethanolamine. Phosphatidylserine <=> Phosphatidylethanolamine + CO2 (R02055, EC 4.1.1.65). Catalysed by phosphatidylserine decarboxylase: 4535765_03843.

Further reactions
- sn-Glycero-3-phosphocholine => sn-Glycerol 3-phosphate + Choline. sn-Glycero-3-phosphocholine + H2O <=> Choline + sn-Glycerol 3-phosphate (R01030, EC 3.1.4.46). Catalysed by glycerophosphoryl diester phosphodiesterase: ugpQ (4535765_00152).
- sn-Glycerol 3-phosphate <=> Glycerone phosphate. sn-Glycerol 3-phosphate + NAD+ <=> Glycerone phosphate + NADH + H+ (R00842, EC 1.1.1.94). Catalysed by glycerol-3-phosphate dehydrogenase (NAD(P)+): gpsA_1 (4535765_03145), gpsA_2 (4535765_04651).
- 1-Acyl-sn-glycerol 3-phosphate => Phosphatidate. Phosphatidate + CoA <=> 1-Acyl-sn-glycerol 3-phosphate + Acyl-CoA (R02241, EC 2.3.1.51). Catalysed by 1-acyl-sn-glycerol-3-phosphate acyltransferase: 4535765_02993.
- sn-Glycerol 3-phosphate <=> Glycerone phosphate. sn-Glycerol 3-phosphate + NADP+ <=> Glycerone phosphate + NADPH + H+ (R00844, EC 1.1.1.94). Catalysed by glycerol-3-phosphate dehydrogenase (NAD(P)+): gpsA_1, gpsA_2.
- sn-Glycerol 3-phosphate <=> Glycerone phosphate. sn-Glycerol 3-phosphate + FAD <=> Glycerone phosphate + FADH2 (R00848, EC 1.1.5.3). Catalysed by glycerol-3-phosphate dehydrogenase: glpA (4535765_03401).
- sn-Glycerol 3-phosphate => 1-Acyl-sn-glycerol 3-phosphate. sn-Glycerol 3-phosphate + Acyl-CoA <=> 1-Acyl-sn-glycerol 3-phosphate + CoA (R00851, EC 2.3.1.15). Catalysed by glycerol-3-phosphate O-acyltransferase: plsB (4535765_00846).
- Ethanolamine <=> Acetaldehyde. Ethanolamine <=> Acetaldehyde + Ammonia (R00749, EC 4.3.1.7). Catalysed by ethanolamine ammonia-lyase large subunit: eutB (4535765_04556); ethanolamine ammonia-lyase small subunit: eutC (4535765_04555).
- sn-Glycero-3-phosphoethanolamine => Ethanolamine + sn-Glycerol 3-phosphate. sn-Glycero-3-phosphoethanolamine + H2O <=> Ethanolamine + sn-Glycerol 3-phosphate (R01470, EC 3.1.4.46). Catalysed by glycerophosphoryl diester phosphodiesterase: ugpQ.
- CDP-diacylglycerol => Phosphatidylglycerophosphate. CDP-diacylglycerol + sn-Glycerol 3-phosphate <=> CMP + Phosphatidylglycerophosphate (R01801, EC 2.7.8.5). Catalysed by CDP-diacylglycerol---glycerol-3-phosphate 3-phosphatidyltransferase: pgsA2 (4535765_02006).
- CDP-diacylglycerol + Phosphatidylglycerol => Cardiolipin. Phosphatidylglycerol + CDP-diacylglycerol <=> Cardiolipin + CMP (R02030, EC 2.7.8.41). Catalysed by cardiolipin synthase (CMP-forming): pgsA_2 (4535765_02738).

The pathway described above: Glycerophospholipid metabolism - Rhodococcus rhodochrous
KEGG pathway rrt00564
Class: Metabolism > Lipid metabolism

Modules complete in this genome
- Phosphatidylethanolamine (PE) biosynthesis, PA => PS => PE (M00093)
